L-proline biosynthesis in Mycobacterium paraseoulense

Class: Amino-acid biosynthesis. Proteins placed by automatic annotation (unreviewed entries).

Sub-pathway: L-glutamate 5-semialdehyde from L-glutamate
Step 1 of 2: glutamate 5-kinase (EC 2.7.2.11). Genes: proB (BST39_02810, A0A1X0IG13)
  L-glutamate + ATP = L-glutamyl 5-phosphate + ADP [RHEA:14877]
Step 2 of 2: glutamate-5-semialdehyde dehydrogenase (EC 1.2.1.41). Genes: proA (BST39_02875, A0A1X0IGE6)
  L-glutamate 5-semialdehyde + phosphate + NADP(+) = L-glutamyl 5-phosphate + NADPH + H(+) [RHEA:19541]

Sub-pathway: L-proline from L-glutamate 5-semialdehyde
Step 1 of 1: pyrroline-5-carboxylate reductase (EC 1.5.1.2). Genes: proC (BST39_13720, A0A1X0IBB4)
  L-proline + NADP(+) = (S)-1-pyrroline-5-carboxylate + NADPH + 2 H(+) [RHEA:14109]
  L-proline + NAD(+) = (S)-1-pyrroline-5-carboxylate + NADH + 2 H(+) [RHEA:14105]

Not placed at a step:
Other members. Genes: BST39_24485 (A0A1X0I514)
